Organism: Ascaris suum. Proteins placed by automatic annotation (unreviewed entries).

Member: fructose-bisphosphatase (EC 3.1.3.11). Genes: F1L6L7, F1L7F7, F1L9K0, F1LEK3
  beta-D-fructose 1,6-bisphosphate + H2O = beta-D-fructose 6-phosphate + phosphate [RHEA:11064]
Member: triose-phosphate isomerase (EC 5.3.1.1). Genes: F1L4W1, F1L676
  D-glyceraldehyde 3-phosphate = dihydroxyacetone phosphate [RHEA:18585]

Pathway: gluconeogenesis (carbohydrate biosynthesis) in Ascaris suum.
